Protein lipoylation via exogenous pathway in Galdieria sulphuraria

Class: Protein modification. Proteins placed by automatic annotation (unreviewed entries).

Other members. Genes: Gasu_03290 (M2XQP5)
